Organism: Clostridium thermosuccinogenes. Proteins placed by automatic annotation (unreviewed entries).

Member: acyl phosphate:glycerol-3-phosphate acyltransferase (EC 2.3.1.275). Genes: plsY (CDQ84_02640, A0A2K2FKP4)
  an acyl phosphate + sn-glycerol 3-phosphate = a 1-acyl-sn-glycero-3-phosphate + phosphate [RHEA:34075]
Member: phosphate acyltransferase (EC 2.3.1.274). Genes: plsX (CDQ84_07925, A0A2K2FG63)
  a fatty acyl-[ACP] + phosphate = an acyl phosphate + holo-[ACP] [RHEA:42292]

Pathway: phospholipid metabolism (lipid metabolism) in Clostridium thermosuccinogenes.
